Thiamine metabolism - Kangiella sediminilitoris
KEGG pathway ksd00730
Organism: Kangiella sediminilitoris (Prokaryotes > Bacteria > other Gammaproteobacteria > Kangiella)
The steps and any description are KEGG's general ones. This genome's genes are matched to them by orthology.
Class: Metabolism > Metabolism of cofactors and vitamins

## Thiamine biosynthesis, prokaryotes, AIR (+ DXP/tyrosine) => TMP/TPP (module M00127, partly present)
Step 1: Sulfur-carrier protein => Adenylyl-[sulfur-carrier protein]. Reaction R07459. No gene is listed for this step.
Step 2: Adenylyl-[sulfur-carrier protein] => Thiocarboxy-[sulfur-carrier protein]. Reaction R07461. No gene is listed for this step.
Step 3: New starting compound: L-Tyrosine => Iminoglycine. Reaction R10246. No gene is listed for this step.
Step 4: 1-Deoxy-D-xylulose 5-phosphate + Iminoglycine + Thiocarboxy-[sulfur-carrier protein] => 2-[(2R,5Z)-2-Carboxy-4-methylthiazol-5(2H)-ylidene]ethyl phosphate. 1-Deoxy-D-xylulose 5-phosphate + Iminoglycine + Thiocarboxy-[sulfur-carrier protein] <=> 2-[(2R,5Z)-2-Carboxy-4-methylthiazol-5(2H)-ylidene]ethyl phosphate + Sulfur-carrier protein + 2 H2O (R10247, EC 2.8.1.10). Catalysed by thiazole synthase: KS2013_72.
Step 5: 2-[(2R,5Z)-2-Carboxy-4-methylthiazol-5(2H)-ylidene]ethyl phosphate => 2-(2-Carboxy-4-methylthiazol-5-yl)ethyl phosphate. Reaction R09977. No gene is listed for this step.
Step 6: New starting compound: Aminoimidazole ribotide => 4-Amino-2-methyl-5-(phosphooxymethyl)pyrimidine. Aminoimidazole ribotide + S-Adenosyl-L-methionine <=> 4-Amino-2-methyl-5-(phosphooxymethyl)pyrimidine + 5'-Deoxyadenosine + L-Methionine + Formate + CO (R03472, EC 4.1.99.17). Catalysed by phosphomethylpyrimidine synthase: KS2013_69.
Step 7: 4-Amino-2-methyl-5-(phosphooxymethyl)pyrimidine => 4-Amino-5-hydroxymethyl-2-methylpyrimidine diphosphate. ATP + 4-Amino-2-methyl-5-(phosphooxymethyl)pyrimidine <=> ADP + 4-Amino-5-hydroxymethyl-2-methylpyrimidine diphosphate (R04509, EC 2.7.4.7). Catalysed by hydroxymethylpyrimidine kinase / phosphomethylpyrimidine kinase / thiamine-phosphate diphosphorylase: KS2013_73.
Step 8: 4-Amino-5-hydroxymethyl-2-methylpyrimidine diphosphate + 2-(2-Carboxy-4-methylthiazol-5-yl)ethyl phosphate => Thiamin monophosphate. 4-Amino-5-hydroxymethyl-2-methylpyrimidine diphosphate + 2-(2-Carboxy-4-methylthiazol-5-yl)ethyl phosphate <=> Thiamin monophosphate + Diphosphate + CO2 (R10712, EC 2.5.1.3). Catalysed by hydroxymethylpyrimidine kinase / phosphomethylpyrimidine kinase / thiamine-phosphate diphosphorylase: KS2013_73.
Step 9: Thiamin monophosphate => Thiamin diphosphate. ATP + Thiamin monophosphate <=> ADP + Thiamin diphosphate (R00617, EC 2.7.4.16). Catalysed by thiamine-monophosphate kinase: KS2013_1946.

## Thiamine salvage pathway, HMP/HET => TMP (module M00899, partly present)
Step 1: 5-(2-Hydroxyethyl)-4-methylthiazole => 4-Methyl-5-(2-phosphooxyethyl)thiazole. Reaction R04448. No gene is listed for this step.
Step 2: New starting compound: 4-Amino-5-hydroxymethyl-2-methylpyrimidine => 4-Amino-2-methyl-5-(phosphooxymethyl)pyrimidine. ATP + 4-Amino-5-hydroxymethyl-2-methylpyrimidine <=> ADP + 4-Amino-2-methyl-5-(phosphooxymethyl)pyrimidine (R03471, EC 2.7.1.49). Catalysed by hydroxymethylpyrimidine kinase / phosphomethylpyrimidine kinase / thiamine-phosphate diphosphorylase: KS2013_73.
Step 3: 4-Amino-2-methyl-5-(phosphooxymethyl)pyrimidine => 4-Amino-5-hydroxymethyl-2-methylpyrimidine diphosphate. Reaction R04509 (KS2013_73), as in step 7 of module M00127.
Step 4: 4-Amino-5-hydroxymethyl-2-methylpyrimidine diphosphate + 4-Methyl-5-(2-phosphooxyethyl)thiazole => Thiamin monophosphate. 4-Amino-5-hydroxymethyl-2-methylpyrimidine diphosphate + 4-Methyl-5-(2-phosphooxyethyl)thiazole <=> Diphosphate + Thiamin monophosphate (R03223, EC 2.5.1.3). Catalysed by hydroxymethylpyrimidine kinase / phosphomethylpyrimidine kinase / thiamine-phosphate diphosphorylase: KS2013_73.

## Further reactions
- Glycine => Iminoglycine. Glycine + Oxygen <=> Iminoglycine + Hydrogen peroxide (R07463, EC 1.4.3.19). Catalysed by glycine oxidase: KS2013_70.
- Thiamin monophosphate => Thiamine. Thiamin monophosphate + H2O <=> Thiamine + Orthophosphate (R02135, EC 3.1.3.100). Catalysed by ribosome biogenesis GTPase / thiamine phosphate phosphatase: KS2013_1919.
- Thiamin diphosphate => Thiamin monophosphate. Thiamin diphosphate + H2O <=> Thiamin monophosphate + Orthophosphate (R00615, EC 3.6.1.-). Catalysed by ribosome biogenesis GTPase / thiamine phosphate phosphatase: KS2013_1919.
- Thiamin diphosphate => Thiamin triphosphate. Thiamin diphosphate + ADP <=> Thiamin triphosphate + AMP (R11319, EC 2.7.4.3). Catalysed by adenylate kinase: KS2013_1312.
- D-Glyceraldehyde 3-phosphate + Pyruvate => 1-Deoxy-D-xylulose 5-phosphate. Pyruvate + D-Glyceraldehyde 3-phosphate <=> 1-Deoxy-D-xylulose 5-phosphate + CO2 (R05636, EC 2.2.1.7). Catalysed by 1-deoxy-D-xylulose-5-phosphate synthase: KS2013_1944.
- [Enzyme]-cysteine + L-Cysteine => [Enzyme]-S-sulfanylcysteine. [Enzyme]-cysteine + L-Cysteine <=> [Enzyme]-S-sulfanylcysteine + L-Alanine (R07460, EC 2.8.1.7). Catalysed by cysteine desulfurase: KS2013_980.
